A KEGG organism pathway
Organism: Argentina anserina (silverweed cinquefoil) (Eukaryotes > Plants > Eudicots > Rose family)
Derived from the reference map by orthology, which does not show that the pathway is active here.
Only part of this genome's gene assignments is listed here.

Reaction sequence 1 (genes listed for only part of it):
1) Pimeloyl-[acyl-carrier protein] => 8-Amino-7-oxononanoate. Pimeloyl-[acyl-carrier protein] + L-Alanine <=> 8-Amino-7-oxononanoate + Acyl-carrier protein + CO2 (R10124, EC 2.3.1.47). Catalysed by 8-amino-7-oxononanoate synthase: 126801766.
2) New starting compound: Pimeloyl-CoA => 8-Amino-7-oxononanoate. Pimeloyl-CoA + L-Alanine <=> 8-Amino-7-oxononanoate + CoA + CO2 (R03210, EC 2.3.1.47). Catalysed by 8-amino-7-oxononanoate synthase: 126801766.
3) 8-Amino-7-oxononanoate => 7,8-Diaminononanoate. Reaction R03231.
4) 7,8-Diaminononanoate => Dethiobiotin. Reaction R03182.
5) Dethiobiotin => Biotin. Dethiobiotin + Sulfur donor + 2 S-Adenosyl-L-methionine + 2 e- + 2 H+ <=> Biotin + 2 L-Methionine + 2 5'-Deoxyadenosine (R01078, EC 2.8.1.6). Catalysed by biotin synthase: 126791427.

Further reactions:
Malonyl-[acp] methyl ester => 3-Ketoglutaryl-[acp] methyl ester. Malonyl-[acp] methyl ester + Malonyl-[acyl-carrier protein] <=> 3-Ketoglutaryl-[acp] methyl ester + CO2 + Acyl-carrier protein (R10115, EC 2.3.1.179). Catalysed by 3-oxoacyl-[acyl-carrier-protein] synthase II: 126798797.
3-Hydroxyglutaryl-[acp] methyl ester => Enoylglutaryl-[acp] methyl ester. 3-Hydroxyglutaryl-[acp] methyl ester <=> Enoylglutaryl-[acp] methyl ester + H2O (R10117, EC 4.2.1.59). Catalysed by 3-hydroxyacyl-[acyl-carrier-protein] dehydratase: 126795880.
Glutaryl-[acp] methyl ester => 3-Ketopimeloyl-[acp] methyl ester. Glutaryl-[acp] methyl ester + Malonyl-[acyl-carrier protein] <=> 3-Ketopimeloyl-[acp] methyl ester + CO2 + Acyl-carrier protein (R10119, EC 2.3.1.179). Catalysed by 3-oxoacyl-[acyl-carrier-protein] synthase II: 126798797.
3-Hydroxypimeloyl-[acp] methyl ester => Enoylpimeloyl-[acp] methyl ester. 3-Hydroxypimeloyl-[acp] methyl ester <=> Enoylpimeloyl-[acp] methyl ester + H2O (R10121, EC 4.2.1.59). Catalysed by 3-hydroxyacyl-[acyl-carrier-protein] dehydratase: 126795880.
Biotin => Biotinyl-5'-AMP. ATP + Biotin <=> Diphosphate + Biotinyl-5'-AMP (R01074, EC 6.3.4.10, 6.3.4.11, 6.3.4.15, 6.3.4.9). Catalysed by biotin---protein ligase: 126784571.
Biotinyl-5'-AMP => Holo-[carboxylase]. Biotinyl-5'-AMP + Apo-[carboxylase] <=> AMP + Holo-[carboxylase] (R05145, EC 6.3.4.10, 6.3.4.11, 6.3.4.15, 6.3.4.9). Catalysed by biotin---protein ligase: 126784571.

Name of this pathway: Biotin metabolism - Argentina anserina (silverweed cinquefoil)
KEGG pathway aans00780
Class: Metabolism > Metabolism of cofactors and vitamins

Biotin (vitamin H or vitamin B7) is the essential cofactor of biotin-dependent carboxylases, such as pyruvate carboxylase and acetyl-CoA carboxylase. Mammals cannot synthesize biotin, while in bacteria, fungi, and plants it is synthesized from pimelate thioester through different pathways. In E. coli and many organisms, pimelate thioester is derived from malonyl-ACP. The pathway starts with the methylation to malonyl-ACP methyl ester, followed by the fatty acid chain elongation cycle to form pimeloyl-ACP methyl ester, which is then demethylated to form pimeloyl-ACP. Pimeloyl-ACP is converted to biotin through the final four steps in the biotin bicyclic ring assembly, which are conserved among biotin-producing organisms. In B. subtilis, biotin is derived from pimeloyl-ACP formed by oxidative cleavage of long-chain acyl-ACPs. Some bacteria synthesize biotin from pimeloyl-CoA derived from pimelate. Biotin is covalently attached to biotin-dependent carboxylase by biotin protein ligase, also known as holocarboxylase synthase in mammals, to form an active holocarboxylase. After degradation of the biotinylated carboxylase into biocytin, it is further degraded by biotinidase to release free biotin, which is recycled in holocarboxylase synthesis. Biotin is catabolized by beta-oxidation of the valeric acid side chain or oxidation of sulfur in the heterocyclic ring.
